Fatty acid degradation in Xenopus tropicalis
Subsystem of Path2Models BMID000000141255, a genome-scale metabolic model of Xenopus tropicalis. It holds 34 reactions and 43 genes.
The model assigns no subsystems; reactions are grouped by the KEGG pathway of their KEGG reaction, so a group may be only a fragment of its pathway. Arrows are two-way because the pipeline did not curate directions.

- CoA + 3-oxopalmitoyl-CoA(4-) <=> acetyl-CoA(4-) + myristoyl-CoA(4-) in the intracellular. myristoyl-CoA:acetylCoA C-myristoyltransferase (EC 2.3.1.155, 2.3.1.16, 2.3.1.9), encoded by hadhb or acaa2 or acaa1.
- CoA + 3-oxotetradecanoyl-CoA <=> acetyl-CoA(4-) + lauroyl-CoA(4-) in the intracellular. Lauroyl-CoA:acetyl-CoA C-acyltransferase (EC 2.3.1.155, 2.3.1.16, 2.3.1.9), encoded by hadhb or acaa2 or acaa1.
- CoA + 3-oxolauroyl-CoA <=> acetyl-CoA(4-) + decanoyl-CoA in the intracellular. Decanoyl-CoA:acetyl-CoA C-acyltransferase (EC 2.3.1.155, 2.3.1.16, 2.3.1.9), encoded by hadhb or acaa2 or acaa1.
- CoA + 3-oxodecanoyl-CoA <=> acetyl-CoA(4-) + octanoyl-CoA(4-) in the intracellular. Octanoyl-CoA:acetyl-CoA C-acyltransferase (EC 2.3.1.155, 2.3.1.16, 2.3.1.9), encoded by hadhb or acaa2 or acaa1.
- CoA + 3-oxooctanoyl-CoA <=> acetyl-CoA(4-) + hexanoyl-CoA in the intracellular. Hexanoyl-CoA:acetyl-CoA C-acyltransferase (EC 2.3.1.155, 2.3.1.16, 2.3.1.9), encoded by hadhb or acaa2 or acaa1.
- CoA + 3-oxohexanoyl-CoA <=> acetyl-CoA(4-) + butanoyl-CoA in the intracellular. butanoyl-CoA:acetyl-CoA C-butanoyltransferase (EC 2.3.1.155, 2.3.1.16, 2.3.1.9), encoded by hadhb or acaa2 or acat2 or acat1 or acaa1.
- CoA + acetoacetyl-CoA(4-) <=> 2 acetyl-CoA(4-) in the intracellular. Acetyl-CoA:acetyl-CoA C-acetyltransferase (EC 2.3.1.16, 2.3.1.9), encoded by acat2 or acat1.
- H(+) + crotonoyl-CoA(4-) + FADH2 <=> H(+) + butanoyl-CoA + FAD in the intracellular. Butanoyl-CoA:oxygen 2-oxidoreductase (EC 1.3.3.6, 1.3.8.1, 1.3.8.7, 1.3.99.-, 1.3.99.2, 1.3.99.3), encoded by acadsb or acads or acadm or acox3 or acox1.
- H(+) + FADH2 + trans-hex-2-enoyl-CoA <=> H(+) + hexanoyl-CoA + FAD in the intracellular. Hexanoyl-CoA:(acceptor) 2,3-oxidoreductase (EC 1.3.3.6, 1.3.8.1, 1.3.8.7, 1.3.8.8, 1.3.99.-, 1.3.99.13, 1.3.99.2, 1.3.99.3), encoded by acadsb or acads or acadm or acadl or acox3 or acox1 or mecr.
- H(+) + octanoyl-CoA(4-) + FAD <=> H(+) + FADH2 + trans-oct-2-enoyl-CoA in the intracellular. Octanoyl-CoA:oxygen 2-oxidoreductase (EC 1.3.3.6, 1.3.8.7, 1.3.8.8, 1.3.99.-, 1.3.99.13, 1.3.99.3), encoded by acadm or acadl or acox3 or acox1 or mecr.
- H2O + trans-oct-2-enoyl-CoA <=> (S)-3-hydroxyoctanoyl-CoA in the intracellular. (S)-Hydroxyoctanoyl-CoA hydro-lyase (EC 4.2.1.17, 4.2.1.74), encoded by hadha or echs1 or ehhadh.
- H(+) + NADH(2-) + 3-oxooctanoyl-CoA <=> (S)-3-hydroxyoctanoyl-CoA + NAD(+) in the intracellular. (S)-hydroxyoctanoyl-CoA:NAD+ oxidoreductase (EC 1.1.1.211, 1.1.1.35), encoded by hadha or hadh or ehhadh.
- H(+) + NADH(2-) + 3-oxopalmitoyl-CoA(4-) <=> NAD(+) + (S)-3-hydroxypalmitoyl-CoA in the intracellular. (S)-3-Hydroxyhexadecanoyl-CoA:NAD+ oxidoreductase (EC 1.1.1.211, 1.1.1.35), encoded by hadha or ehhadh or hadh.
- H2O + (E)-hexadec-2-enoyl-CoA <=> (S)-3-hydroxypalmitoyl-CoA in the intracellular. (S)-3-Hydroxyhexadecanoyl-CoA hydro-lyase (EC 4.2.1.17, 4.2.1.74), encoded by hadha or echs1 or ehhadh.
- H(+) + NADH(2-) + 3-oxotetradecanoyl-CoA <=> (S)-3-hydroxytetradecanoyl-CoA + NAD(+) in the intracellular. (S)-3-Hydroxytetradecanoyl-CoA:NAD+ oxidoreductase (EC 1.1.1.211, 1.1.1.35), encoded by hadha or ehhadh or hadh.
- H2O + trans-tetradec-2-enoyl-CoA <=> (S)-3-hydroxytetradecanoyl-CoA in the intracellular. (S)-3-Hydroxytetradecanoyl-CoA hydro-lyase (EC 4.2.1.17, 4.2.1.74), encoded by hadha or echs1 or ehhadh.
- H(+) + NADH(2-) + 3-oxolauroyl-CoA <=> (S)-3-hydroxylauroyl-CoA + NAD(+) in the intracellular. (S)-3-hydroxydodecanoyl-CoA:NAD+ oxidoreductase (EC 1.1.1.211, 1.1.1.35), encoded by hadha or ehhadh or hadh.
- H2O + trans-dodec-2-enoyl-CoA(4-) <=> (S)-3-hydroxylauroyl-CoA in the intracellular. (S)-3-Hydroxydodecanoyl-CoA hydro-lyase (EC 4.2.1.17, 4.2.1.74), encoded by hadha or echs1 or ehhadh.
- H(+) + NADH(2-) + 3-oxodecanoyl-CoA <=> (S)-3-hydroxydecanoyl-CoA + NAD(+) in the intracellular. (S)-hydroxydecanoyl-CoA:NAD+ oxidoreductase (EC 1.1.1.211, 1.1.1.35), encoded by hadha or hadh or ehhadh.
- H2O + trans-dec-2-enoyl-CoA <=> (S)-3-hydroxydecanoyl-CoA in the intracellular. (S)-Hydroxydecanoyl-CoA hydro-lyase (EC 4.2.1.17, 4.2.1.74), encoded by hadha or echs1 or ehhadh.
- H(+) + NADH(2-) + 3-oxohexanoyl-CoA <=> (S)-3-hydroxyhexanoyl-CoA + NAD(+) in the intracellular. (S)-hydroxyhexanoyl-CoA:NAD+ oxidoreductase (EC 1.1.1.211, 1.1.1.35), encoded by hadha or hadh or ehhadh.
- H2O + trans-hex-2-enoyl-CoA <=> (S)-3-hydroxyhexanoyl-CoA in the intracellular. (S)-Hydroxyhexanoyl-CoA hydro-lyase (EC 4.2.1.-, 4.2.1.17, 4.2.1.74), encoded by hadha or echs1 or ehhadh.
- H(+) + NADH(2-) + acetoacetyl-CoA(4-) <=> (S)-3-hydroxybutanoyl-CoA(4-) + NAD(+) in the intracellular. (S)-3-Hydroxybutanoyl-CoA:NAD+ oxidoreductase (EC 1.1.1.157, 1.1.1.211, 1.1.1.35), encoded by ehhadh or hadh.
- H2O + crotonoyl-CoA(4-) <=> (S)-3-hydroxybutanoyl-CoA(4-) in the intracellular. (S)-3-Hydroxybutanoyl-CoA hydro-lyase (EC 4.2.1.-, 4.2.1.116, 4.2.1.17, 4.2.1.55), encoded by ehhadh or hadha or echs1.
- H(+) + NADH(2-) + aldehyde <=> NAD(+) + a primary alcohol in the intracellular. primary_alcohol:NAD+ oxidoreductase (EC 1.1.1.1, 1.1.1.71), encoded by adh7 or adh4 or adh1 or adh6 or adh1b or adh5 or adh1c.
- H2O + aldehyde + NAD(+) <=> 2 H(+) + NADH(2-) + fatty acid anion in the intracellular. Aldehyde:NAD+ oxidoreductase (EC 1.2.1.3, 1.2.1.5), encoded by 100158476 or aldh1b1 or aldh2 or aldh9a1 or aldh7a1 or aldh3a2.
- H(+) + FADH2 + trans-dec-2-enoyl-CoA <=> H(+) + decanoyl-CoA + FAD in the intracellular. Decanoyl-CoA:(acceptor) 2,3-oxidoreductase (EC 1.3.3.6, 1.3.8.7, 1.3.8.8, 1.3.99.-, 1.3.99.13, 1.3.99.3), encoded by acadm or acadl or acox3 or acox1 or mecr.
- H(+) + lauroyl-CoA(4-) + FAD <=> H(+) + FADH2 + trans-dodec-2-enoyl-CoA(4-) in the intracellular. Lauroyl-CoA:(acceptor) 2,3-oxidoreductase (EC 1.3.3.6, 1.3.8.7, 1.3.8.8, 1.3.99.-, 1.3.99.13, 1.3.99.3), encoded by acadm or acadl or acox3 or acox1 or mecr.
- H(+) + myristoyl-CoA(4-) + FAD <=> H(+) + FADH2 + trans-tetradec-2-enoyl-CoA in the intracellular. Tetradecanoyl-CoA:(acceptor) 2,3-oxidoreductase (EC 1.3.3.6, 1.3.8.7, 1.3.8.8, 1.3.8.9, 1.3.99.-, 1.3.99.13, 1.3.99.3), encoded by acadm or acadl or acox3 or acox1 or mecr.
- trans,cis-Lauro-2,6-dienoyl-CoA <=> cis,cis-3,6-Dodecadienoyl-CoA in the intracellular. cis,cis-3,6-Dodecadienoyl-CoA delta3-cis-delta2-trans-isomerase (EC 5.3.3.8), encoded by ehhadh or eci2 or eci1.
- H(+) + CO(2) + crotonoyl-CoA(4-) + FADH2 <=> 2 H(+) + glutaryl-CoA(5-) + FAD in the intracellular. Glutaryl-CoA:(acceptor) 2,3-oxidoreductase (decarboxylating) (EC 1.3.8.6, 1.3.99.7), encoded by gcdh.
- H(+) + palmitoyl-CoA + FAD <=> H(+) + FADH2 + (E)-hexadec-2-enoyl-CoA in the intracellular. Palmitoyl-CoA:oxygen 2-oxidoreductase (EC 1.3.3.6, 1.3.8.7, 1.3.8.8, 1.3.8.9, 1.3.99.-, 1.3.99.13, 1.3.99.3), encoded by acadm or acadl or acox3 or acox1 or mecr.
- diphosphate(3-) + AMP + palmitoyl-CoA <=> palmitate + CoA + ATP in the intracellular. Palmitate:CoA ligase (AMP-forming) (EC 6.2.1.12, 6.2.1.3), encoded by acsl3 or acsbg2 or acsl1 or acsl5 or acsl6 or ppt2 or ppt1.
- (R)-carnitine + palmitoyl-CoA <=> CoA + (S)-palmitoylcarnitine in the intracellular. Palmitoyl-CoA:L-carnitine O-palmitoyltransferase (EC 2.3.1.21), encoded by cpt1al or cpt1a or cpt2 or cpt1b.